A KEGG organism pathway
Organism: Hirundo rustica (Barn swallow) (Eukaryotes > Animals > Birds > Passeriformes)
Derived from the reference map by orthology, which does not show that the pathway is active here.

Interactions and regulation (reference wiring, genes placed by orthology)
- The complex of TRDN + ASPH + RYR2 binds CASQ2.
- Calcium cation binds TNNC1.
- TNNC1 binds TNNT2.
- TNNT2 binds TPM1 group (TPM1, TPM2, TPM4, 120764269 [TPM3]).
- TPM1 group binds ACTC1.
- ACTC1 binds MYL2 group (MYL2, MYL3, 120757592 [MYH6_7], 120757601 [MYH6_7], 120763692 [MYL4]).
- Calcium cation dissociates from TNNC1.
- TNNT2 binds TNNC1.
- ACTC1 dissociates from MYL2 group.

Genes
- 120758007: ubiquinol-cytochrome c reductase iron-sulfur subunit [K00411; EC 7.1.1.8]
- 120758189: ubiquinol-cytochrome c reductase core subunit 1 [K00414]
- 120759644: ubiquinol-cytochrome c reductase core subunit 2 [K00415]
- 120756406: ubiquinol-cytochrome c reductase subunit 6 [K00416]
- 120750438: ubiquinol-cytochrome c reductase subunit 7 [K00417]
- 120759221: ubiquinol-cytochrome c reductase subunit 8 [K00418]
- 120760598: ubiquinol-cytochrome c reductase subunit 9 [K00419]
- 120763535: ubiquinol-cytochrome c reductase subunit 10 [K00420]
- ASPH (120753680): aspartate beta-hydroxylase [K00476; EC 1.14.11.16]
- FXYD2 (120762581): sodium/potassium-transporting ATPase subunit gamma (FXYD domain-containing ion transport regulator 2) [K01538]
- ATP1A1 (120749246): sodium/potassium-transporting ATPase subunit alpha-1 [K01539; EC 7.2.2.13]
- ATP1B3 (120756925): sodium/potassium-transporting ATPase subunit beta-3 isoform X1 [K01540]
- ATP1B4 (120765106): protein ATP1B4 [K01540]
- ATP1B1 (120765942): sodium/potassium-transporting ATPase subunit beta-1 [K01540]
- 120757824: cytochrome c oxidase subunit 4 [K02263]
- 120758568: cytochrome c oxidase subunit 5a [K02264]
- 120764123: cytochrome c oxidase subunit 5b [K02265]
- 120760624: cytochrome c oxidase subunit 6a [K02266]
- 120758294: cytochrome c oxidase subunit 6c [K02268]
- 120762041: cytochrome c oxidase subunit 7b [K02271]
- 120765981: cytochrome c oxidase subunit 7c [K02272]
- CACNA1C (120751816): voltage-dependent calcium channel L type alpha-1C [K04850]
- CACNA1D (120758054): voltage-dependent L-type calcium channel subunit alpha-1D isoform X2 [K04851]
- CACNA1F (120748203): voltage-dependent calcium channel L type alpha-1F [K04853]
- CACNA1S (120762721): voltage-dependent calcium channel L type alpha-1S [K04857]
- CACNA2D1 (120752385): voltage-dependent calcium channel alpha-2/delta-1 [K04858]
- CACNA2D2 (120758105): voltage-dependent calcium channel alpha-2/delta-2 [K04859]
- CACNA2D3 (120758310): voltage-dependent calcium channel alpha-2/delta-3 [K04860]
- CACNA2D4 (120751737): voltage-dependent calcium channel alpha-2/delta-4 [K04861]
- CACNB1 (120763826): voltage-dependent calcium channel beta-1 [K04862]
- CACNB2 (120750572): voltage-dependent calcium channel beta-2 [K04863]
- CACNB4 (120754936): voltage-dependent calcium channel beta-4 [K04865]
- CACNG1 (120760806): voltage-dependent calcium channel gamma-1 [K04866]
- CACNG2 (120751873): voltage-dependent calcium channel gamma-2 [K04867]
- CACNG3 (120759666): voltage-dependent calcium channel gamma-3 [K04868]
- CACNG4 (120760803): voltage-dependent calcium channel gamma-4 [K04869]
- CACNG5 (120760805): voltage-dependent calcium channel gamma-5 [K04870]
- RYR2 (120750783): ryanodine receptor 2 [K04962]
- SLC9A1 (120763167): sodium/hydrogen exchanger 1 [K05742]
- SLC8A1 (120750040): sodium/calcium exchanger 1 isoform X1 [K05849]
- SLC8A3 (120754603): sodium/calcium exchanger 3 isoform X1 [K05849]
- ATP2A2 (120760423): P-type Ca2+ transporter type 2A [K05853; EC 7.2.2.10]
- ATP2A3 (120761228): P-type Ca2+ transporter type 2A [K05853; EC 7.2.2.10]
- TNNC1 (120758318): troponin C, slow skeletal and cardiac muscles [K05865]
- 120764269: tropomyosin 3 [K09290]
- MYL2 (120760725): myosin regulatory light chain 2, ventricular/cardiac muscle isoform [K10351]
- TPM1 (120758635): tropomyosin alpha-1 chain isoform X1 [K10373]
- TPM2 (120765987): tropomyosin beta chain isoform X1 [K10374]
- TPM4 (120763331): tropomyosin alpha-4 chain isoform X2 [K10375]
- SLC9A7 (120748434): sodium/hydrogen exchanger 7 isoform X1 [K12041]
- TNNT2 (120762725): troponin T, cardiac muscle [K12045]
- ACTC1 (120754567): actin, alpha cardiac muscle 1 [K12314]
- MYL3 (120760922): myosin light chain 3 [K12749]
- 120763692: myosin light chain 4 [K12750]
- 120757592: myosin heavy chain 6/7 [K17751]
- 120757601: myosin heavy chain 6/7 [K17751]
- CASQ2 (120748402): calsequestrin 2 [K23445]
- TRDN (120750028): triadin [K23449]

Name of this pathway: Cardiac muscle contraction - Hirundo rustica (Barn swallow)
KEGG pathway hrt04260
Class: Organismal Systems > Circulatory system
